GMP biosynthesis in Modestobacter caceresii

Class: Purine metabolism. Proteins placed by automatic annotation (unreviewed entries).

Sub-pathway: GMP from XMP (L-Gln route)
Step 1 of 1: GMP synthase (glutamine-hydrolyzing) (EC 6.3.5.2). Genes: guaA (IN07_06170, A0A098YA17)
  XMP + L-glutamine + ATP + H2O = GMP + L-glutamate + AMP + diphosphate + 2 H(+) [RHEA:11680]
